Organism: Homo sapiens
Evidence: text mining, prediction, high-throughput screens or automatic expansion of pathway diagrams; not curated as such by hand

Text-mined or predicted regulation:
1. Transcription factors without a cited paper, each regulates transcription of [this gene product]: CEBPA, E2F1, FOS, SOX2 [PAZAR, DoRothEA confidence D]; CREB1, KLF1, KLF13, MBD1, MXI1, NEUROD1, NRF1, SP1, SP4, TBP, ZEB1 [ReMap, DoRothEA confidence D]; E2F4, EGR1 [PAZAR, ReMap, DoRothEA confidence B]; ETS1 [JASPAR, PAZAR, DoRothEA confidence C]; GABPA [ENCODE-proximal]; SMAD4 [JASPAR, ReMap, DoRothEA confidence C]

Intercellular roles and location: intracellular

Target: ZNF846
Identifier: Q147U1
Protein name: Zinc finger protein 846